Organism: Mucilaginibacter ginkgonis. Proteins placed by automatic annotation (unreviewed entries).

Member: alpha,alpha-trehalose-phosphate synthase (UDP-forming) (EC 2.4.1.15). Genes: GO620_002885 (A0A6I4HTR4)
  D-glucose 6-phosphate + UDP-alpha-D-glucose = alpha,alpha-trehalose 6-phosphate + UDP + H(+) [RHEA:18889]

Pathway: trehalose biosynthesis (glycan biosynthesis) in Mucilaginibacter ginkgonis.
